UMP biosynthesis via salvage pathway in Geodermatophilus africanus

Class: Pyrimidine metabolism. Proteins placed by automatic annotation (unreviewed entries).

Sub-pathway: UMP from uracil
Step 1 of 1: uracil phosphoribosyltransferase (EC 2.4.2.9). Genes: upp (SAMN05660209_02521, A0A1H3ITN3)
  UMP + diphosphate = 5-phospho-alpha-D-ribose 1-diphosphate + uracil [RHEA:13017]
